A KEGG organism pathway
Organism: Ancylobacter novellus (Prokaryotes > Bacteria > Alphaproteobacteria > Ancylobacter)
The steps and any description are KEGG's general ones. This genome's genes are matched to them by orthology.

Reactions
- 1-Hydroxymethylnaphthalene => 1-Naphthaldehyde. 1-Hydroxymethylnaphthalene + NAD+ <=> 1-Naphthaldehyde + NADH + H+ (R06917, EC 1.1.1.1). Catalysed by S-(hydroxymethyl)glutathione dehydrogenase / alcohol dehydrogenase: Snov_2400; alcohol dehydrogenase, propanol-preferring: Snov_3186.
- (2-Naphthyl)methanol => 2-Naphthaldehyde. (2-Naphthyl)methanol + NAD+ <=> 2-Naphthaldehyde + NADH + H+ (R06927, EC 1.1.1.1). Catalysed by S-(hydroxymethyl)glutathione dehydrogenase / alcohol dehydrogenase: Snov_2400; alcohol dehydrogenase, propanol-preferring: Snov_3186.

The pathway described above: Naphthalene degradation - Ancylobacter novellus
KEGG pathway sno00626
Class: Metabolism > Xenobiotics biodegradation and metabolism
